Glyoxylate cycle in Stackebrandtia endophytica

Class: Carbohydrate metabolism. Proteins placed by automatic annotation (unreviewed entries).

Sub-pathway: (S)-malate from isocitrate
Step 2 of 2: malate synthase (EC 2.3.3.9). Genes: FB566_3411 (A0A543AZ41)
  glyoxylate + acetyl-CoA + H2O = (S)-malate + CoA + H(+) [RHEA:18181]
